Non-phosphorylated Entner-Doudoroff pathway in Hyphobacterium CCMP332

Genome GCF_014323565.1 (Alphaproteobacteria); 3 of 11 orthologous groups present.

- Gdh, Glucose 1-dehydrogenase (COG1063; EC 1.1.1.47): HXX25_RS05380 (WP_187167475.1, 345 aa)
  (1) D-glucose + NADP(+) = D-glucono-1,5-lactone + NADPH + H(+). (2) D-glucose + NAD(+) = D-glucono-1,5-lactone + NADH + H(+)
- Gld, Glucose 1-dehydrogenase (COG2303; EC 1.1.5.9): HXX25_RS09545 (WP_187165695.1, 534 aa)
  a quinone + D-glucose = D-glucono-1,5-lactone + a quinol
- Gnl, Gluconolactonase (COG3386; EC 3.1.1.17): HXX25_RS00295 (WP_187166436.1, 364 aa), HXX25_RS10360 (WP_187165845.1, 349 aa)
  D-glucono-1,5-lactone + H2O = D-gluconate + H(+)
Not found in this genome: GntK (COG3265), GntF (COG1070), Gad (COG4948), CutA (COG1529), CutB (COG1319), CutC (COG2080), GckA (COG2379), GarK (COG1929)
